5,6,7,8-tetrahydromethanopterin biosynthesis in Haloarcula rubripromontorii

Class: Cofactor biosynthesis. Proteins placed by automatic annotation (unreviewed entries).

Member: GTP cyclohydrolase IV (EC 3.5.4.39). Genes: mptA (AMS69_01585, A0A0M9ALP4)
  GTP + H2O = 7,8-dihydroneopterin 2',3'-cyclic phosphate + formate + diphosphate + H(+) [RHEA:25860]
Member: beta-ribofuranosylphenol 5'-phosphate synthase (EC 2.4.2.54). Genes: AMS69_12755 (A0A0M9AHQ7)
  5-phospho-alpha-D-ribose 1-diphosphate + 4-hydroxybenzoate + H(+) = 4-(beta-D-ribofuranosyl)phenol 5'-phosphate + CO2 + diphosphate [RHEA:48556]
